Peptidoglycan biosynthesis in Micromonospora polyrhachis

Class: Cell wall biogenesis. Proteins placed by automatic annotation (unreviewed entries).

Member: D-alanine--D-alanine ligase (EC 6.3.2.4). Genes: ddl (FHR38_000605, A0A7W7SLA5), ddl (FHR38_001283, A0A7W7SML7), ddl (FHR38_002863, A0A7W7SSX3)
  2 D-alanine + ATP = D-alanyl-D-alanine + ADP + phosphate + H(+) [RHEA:11224]
Member: UDP-N-acetylmuramate dehydrogenase (EC 1.3.1.98). Genes: murB (FHR38_003440, A0A7W7SRM1)
  UDP-N-acetyl-alpha-D-muramate + NADP(+) = UDP-N-acetyl-3-O-(1-carboxyvinyl)-alpha-D-glucosamine + NADPH + H(+) [RHEA:12248]
Member: UDP-N-acetylglucosamine 1-carboxyvinyltransferase (EC 2.5.1.7). Genes: murA (FHR38_004819, A0A7W7SUG4), murA (FHR38_004063, A0A7W7SVC0)
  phosphoenolpyruvate + UDP-N-acetyl-alpha-D-glucosamine = UDP-N-acetyl-3-O-(1-carboxyvinyl)-alpha-D-glucosamine + phosphate [RHEA:18681]
Member: UDP-N-acetylmuramate--L-alanine ligase (EC 6.3.2.8). Genes: murC (FHR38_005030, A0A7W7SUN2)
  UDP-N-acetyl-alpha-D-muramate + L-alanine + ATP = UDP-N-acetyl-alpha-D-muramoyl-L-alanine + ADP + phosphate + H(+) [RHEA:23372]
Member: UDP-N-acetylmuramoyl-L-alanyl-D-glutamate--2,6-diaminopimelate ligase (EC 6.3.2.13). Genes: murE (FHR38_005025, A0A7W7WS61)
  UDP-N-acetyl-alpha-D-muramoyl-L-alanyl-D-glutamate + meso-2,6-diaminopimelate + ATP = UDP-N-acetyl-alpha-D-muramoyl-L-alanyl-gamma-D-glutamyl-meso-2,6-diaminopimelate + ADP + phosphate + H(+) [RHEA:23676]
Member: UDP-N-acetylmuramoyl-tripeptide--D-alanyl-D-alanine ligase (EC 6.3.2.10). Genes: murF (FHR38_005026, A0A7W7WSD7)
  D-alanyl-D-alanine + UDP-N-acetyl-alpha-D-muramoyl-L-alanyl-gamma-D-glutamyl-meso-2,6-diaminopimelate + ATP = UDP-N-acetyl-alpha-D-muramoyl-L-alanyl-gamma-D-glutamyl-meso-2,6-diaminopimeloyl-D-alanyl-D-alanine + ADP + phosphate + H(+) [RHEA:28374]
Member: phospho-N-acetylmuramoyl-pentapeptide-transferase (EC 2.7.8.13). Genes: mraY (FHR38_005027, A0A7W7WRU7)
  UDP-N-acetyl-alpha-D-muramoyl-L-alanyl-gamma-D-glutamyl-meso-2,6-diaminopimeloyl-D-alanyl-D-alanine + di-trans,octa-cis-undecaprenyl phosphate = di-trans,octa-cis-undecaprenyl diphospho-N-acetyl-alpha-D-muramoyl-L-alanyl-D-glutamyl-meso-2,6-diaminopimeloyl-D-alanyl-D-alanine + UMP [RHEA:28386]
Member: undecaprenyldiphospho-muramoylpentapeptide beta-N-acetylglucosaminyltransferase (EC 2.4.1.227). Genes: murG (FHR38_005029, A0A7W7SUU4), murG (FHR38_005789, A0A7W7WSA6)
  di-trans,octa-cis-undecaprenyl diphospho-N-acetyl-alpha-D-muramoyl-L-alanyl-D-glutamyl-meso-2,6-diaminopimeloyl-D-alanyl-D-alanine + UDP-N-acetyl-alpha-D-glucosamine = di-trans,octa-cis-undecaprenyl diphospho-[N-acetyl-alpha-D-glucosaminyl-(1->4)]-N-acetyl-alpha-D-muramoyl-L-alanyl-D-glutamyl-meso-2,6-diaminopimeloyl-D-alanyl-D-alanine + UDP + H(+) [RHEA:31227]
Member: lipid II isoglutaminyl synthase (glutamine-hydrolyzing) (EC 6.3.5.13); glutaminase (EC 3.5.1.2). Genes: gatD (FHR38_005018, A0A7W7SUL8)
  beta-D-GlcNAc-(1->4)-Mur2Ac(oyl-L-Ala-gamma-D-Glu-L-Lys-D-Ala-D-Ala)-di-trans,octa-cis-undecaprenyl diphosphate + L-glutamine + ATP + H2O = beta-D-GlcNAc-(1->4)-Mur2Ac(oyl-L-Ala-D-isoglutaminyl-L-Lys-D-Ala-D-Ala)-di-trans,octa-cis-undecaprenyl diphosphate + L-glutamate + ADP + phosphate + H(+) [RHEA:57928]
  L-glutamine + H2O = L-glutamate + NH4(+) [RHEA:15889]
Member: lipid II isoglutaminyl synthase (glutamine-hydrolyzing) (EC 6.3.5.13). Genes: murT (FHR38_005019, A0A7W7SVE5)
  beta-D-GlcNAc-(1->4)-Mur2Ac(oyl-L-Ala-gamma-D-Glu-L-Lys-D-Ala-D-Ala)-di-trans,octa-cis-undecaprenyl diphosphate + L-glutamine + ATP + H2O = beta-D-GlcNAc-(1->4)-Mur2Ac(oyl-L-Ala-D-isoglutaminyl-L-Lys-D-Ala-D-Ala)-di-trans,octa-cis-undecaprenyl diphosphate + L-glutamate + ADP + phosphate + H(+) [RHEA:57928]
  beta-D-GlcNAc-(1->4)-Mur2Ac(oyl-L-Ala-gamma-D-Glu-L-Lys-D-Ala-D-Ala)-di-trans,octa-cis-undecaprenyl diphosphate + ATP = beta-D-GlcNAc-(1->4)-Mur2Ac(oyl-L-Ala-gamma-D-O-P-Glu-L-Lys-D-Ala-D-Ala)-di-trans,octa-cis-undecaprenyl diphosphate + ADP [RHEA:59488]
  beta-D-GlcNAc-(1->4)-Mur2Ac(oyl-L-Ala-gamma-D-O-P-Glu-L-Lys-D-Ala-D-Ala)-di-trans,octa-cis-undecaprenyl diphosphate + NH4(+) = beta-D-GlcNAc-(1->4)-Mur2Ac(oyl-L-Ala-D-isoglutaminyl-L-Lys-D-Ala-D-Ala)-di-trans,octa-cis-undecaprenyl diphosphate + phosphate + H(+) [RHEA:57932]
Member: UDP-N-acetyl-alpha-D-muramoyl-L-alanyl-L-glutamate epimerase (EC 5.1.1.23). Genes: murL (FHR38_005578, A0A7W7SY82)
  UDP-N-acetyl-alpha-D-muramoyl-L-alanyl-L-glutamate + ATP + H2O = UDP-N-acetyl-alpha-D-muramoyl-L-alanyl-D-glutamate + AMP + diphosphate + H(+) [RHEA:58812]
Member: UDP-N-acetylmuramoyl-L-alanine--L-glutamate ligase (EC 6.3.2.53). Genes: murD2 (FHR38_005579, A0A7W7WS16)
  UDP-N-acetyl-alpha-D-muramoyl-L-alanine + L-glutamate + ATP = UDP-N-acetyl-alpha-D-muramoyl-L-alanyl-L-glutamate + ADP + phosphate + H(+) [RHEA:58816]
Other members. Genes: FHR38_001506 (A0A7W7SMZ3), FHR38_001505 (A0A7W7SMZ8), FHR38_002195 (A0A7W7SPC7), FHR38_004542 (A0A7W7STV3), FHR38_005739 (A0A7W7SWT4)
